Organism: Legionella drancourtii LLAP12. Proteins placed by automatic annotation (unreviewed entries).

Sub-pathway: L-isoleucine from 2-oxobutanoate
Step 4 of 4: branched-chain-amino-acid transaminase (EC 2.6.1.42). Genes: ilvE (LDG_7328, G9EPY7)
  L-isoleucine + 2-oxoglutarate = (S)-3-methyl-2-oxopentanoate + L-glutamate [RHEA:24801]
  L-leucine + 2-oxoglutarate = 4-methyl-2-oxopentanoate + L-glutamate [RHEA:18321]
  L-valine + 2-oxoglutarate = 3-methyl-2-oxobutanoate + L-glutamate [RHEA:24813]

Pathway: L-isoleucine biosynthesis (amino-acid biosynthesis) in Legionella drancourtii LLAP12.
